One subsystem of EMBL GEMs Orrella dioscoreae, a genome-scale metabolic model of Orrella dioscoreae: 11 reactions and 15 genes.
The model file names no subsystems; reactions are grouped by the subsystem or pathway that their identifiers have in BiGG, VMH, KEGG or MetaCyc, so a group may be only a fragment of its pathway.

1. Alanine racemase, EC 5.1.1.1
   L-Alanine <=> D-Alanine  (cytosol)
   Genes: WP_067753306.1 or WP_067753871.1

2. D-Amino acid dehydrogenase, EC 1.4.99.1
   D-Alanine + FAD + H2O => FADH2 + Ammonium + Pyruvate  (cytosol)
   Genes: WP_067753301.1

3. L-alanine transaminase, EC 2.6.1.2
   2-Oxoglutarate + L-Alanine <=> L-Glutamate + Pyruvate  (cytosol)
   Genes: WP_067755092.1 or WP_067755623.1 or WP_067759485.1

4. Aspartate transaminase, EC 2.6.1.1
   2-Oxoglutarate + L-Aspartate <=> L-Glutamate + Oxaloacetate  (cytosol)
   Genes: WP_067750664.1 or WP_067755623.1 or WP_067755972.1 or WP_067758372.1

5. E L-alanine-alpha-keto acid aminotransferase, EC 2.6.1.12
   L-Alanine + Oxaloacetate <=> L-Aspartate + Pyruvate  (cytosol)
   Genes: WP_082985536.1

6. Asparagine synthase (glutamine-hydrolysing), EC 6.3.5.4
   L-Aspartate + ATP + L-Glutamine + H2O => AMP + L-Asparagine + L-Glutamate + H+ + Diphosphate  (cytosol)
   Genes: WP_067754594.1 or WP_067758485.1

7. L-asparaginase, EC 3.5.1.38
   L-Asparagine + H2O => L-Aspartate + Ammonium  (cytosol)
   Genes: WP_067758361.1

8. Asparagine synthetase, EC 6.3.1.1
   L-Aspartate + ATP + Ammonium => AMP + L-Asparagine + H+ + Diphosphate  (cytosol)
   Genes: WP_067758361.1

9. L-aspartate oxidase, EC 1.4.3.2
   L-Aspartate + H2O + O2 => Hydrogen peroxide + Ammonium + Oxaloacetate  (cytosol)
   Genes: WP_067751897.1

10. Aspartate semialdehyde dehydrogenase  irreversible, EC 1.2.1.11
   4-Phospho-L-aspartate + H+ + NADPH => L-Aspartate 4-semialdehyde + NADP+ + Phosphate  (cytosol)
   Genes: WP_067758525.1

11. L-asparaginase, EC 3.5.1.38
   L-Asparagine + H2O => L-Aspartate + Ammonium  (periplasm)
   Genes: WP_067758361.1

Subsystem: Alanine and Aspartate Metabolism